L-methionine biosynthesis via salvage pathway in Penicillium arizonense

Class: Amino-acid biosynthesis. Proteins placed by automatic annotation (unreviewed entries).

Sub-pathway: S-methyl-5-thio-alpha-D-ribose 1-phosphate from S-methyl-5'-thioadenosine (phosphorylase route)
Step 1 of 1: S-methyl-5'-thioadenosine phosphorylase (EC 2.4.2.28). Genes: PENARI_c022G09011 (A0A1F5L7V9)
  S-methyl-5'-thioadenosine + phosphate = 5-(methylsulfanyl)-alpha-D-ribose 1-phosphate + adenine [RHEA:11852]

Sub-pathway: L-methionine from S-methyl-5-thio-alpha-D-ribose 1-phosphate
Step 1 of 6: S-methyl-5-thioribose-1-phosphate isomerase (EC 5.3.1.23). Genes: MRI1 (PENARI_c026G04598, A0A1F5L6X3)
  5-(methylsulfanyl)-alpha-D-ribose 1-phosphate = 5-(methylsulfanyl)-D-ribulose 1-phosphate [RHEA:19989]
Step 2 of 6: methylthioribulose 1-phosphate dehydratase (EC 4.2.1.109). Genes: MDE1 (PENARI_c004G00079, A0A1F5LQ57)
  5-(methylsulfanyl)-D-ribulose 1-phosphate = 5-methylsulfanyl-2,3-dioxopentyl phosphate + H2O [RHEA:15549]
Step 5 of 6: acireductone dioxygenase (Ni(2+)-requiring) (EC 1.13.11.53); acireductone dioxygenase (Fe(2+)-requiring) (EC 1.13.11.54). Genes: ADI1 (PENARI_c014G11452, A0A1F5LDU8)
  1,2-dihydroxy-5-(methylsulfanyl)pent-1-en-3-one + O2 = 3-(methylsulfanyl)propanoate + CO + formate + 2 H(+) [RHEA:14161]
  1,2-dihydroxy-5-(methylsulfanyl)pent-1-en-3-one + O2 = 4-methylsulfanyl-2-oxobutanoate + formate + 2 H(+) [RHEA:24504]
